Pathway: Glutathione metabolism - Paenibacillus polymyxa CR1
KEGG pathway ppol00480
Organism: Paenibacillus polymyxa CR1 (Prokaryotes > Bacteria > Bacilli > Paenibacillus)
Derived from the reference map by orthology, which does not show that the pathway is active here.
Class: Metabolism > Metabolism of other amino acids

Reactions:
- Glutathione => Glutathione disulfide. Hydrogen peroxide + 2 Glutathione <=> Glutathione disulfide + 2 H2O (R00274, EC 1.11.1.9). Catalysed by glutathione peroxidase: X809_06855, X809_40025, X809_41385.
- NADP+ => NADPH. Isocitrate + NADP+ <=> 2-Oxoglutarate + CO2 + NADPH + H+ (R00267, EC 1.1.1.42). Catalysed by isocitrate dehydrogenase: X809_08640.
- NADP+ => NADPH. 6-Phospho-D-gluconate + NADP+ <=> D-Ribulose 5-phosphate + CO2 + NADPH + H+ (R01528, EC 1.1.1.44). Catalysed by 6-phosphogluconate dehydrogenase: X809_10990, X809_32050, X809_41630.
- NADP+ => NADPH. beta-D-Glucose 6-phosphate + NADP+ <=> D-Glucono-1,5-lactone 6-phosphate + NADPH + H+ (R02736, EC 1.1.1.363, 1.1.1.49). Catalysed by glucose-6-phosphate 1-dehydrogenase: X809_10985, X809_36915.

Compounds on the reference map, across all species:
NADPH; NADP+; Acetyl-CoA; L-Glutamate; Glycine; Glutathione; Ascorbate; L-Ornithine; L-Cysteine; Glutathione disulfide; Putrescine; L-Amino acid; Spermidine; gamma-L-Glutamyl-L-cysteine; Spermine; RX; Cys-Gly; Cadaverine; 5-Oxoproline; Trypanothione; R-S-Glutathione; Trypanothione disulfide; Bis-gamma-glutamylcystine; (5-L-Glutamyl)-L-amino acid; Dehydroascorbate; S-Substituted L-cysteine; S-Substituted N-acetyl-L-cysteine; R-S-Cysteinylglycine; Glutathionylspermidine; Glutathionylspermine; Bis(glutathionyl)spermine; Bis(glutathionyl)spermine disulfide; Aminopropylcadaverine; Glutathionylaminopropylcadaverine; Homotrypanothione; Homotrypanothione disulfide; Tryparedoxin; Tryparedoxin disulfide

Related pathways:
- Arginine biosynthesis; Alanine, aspartate and glutamate metabolism; Cysteine and methionine metabolism; Taurine and hypotaurine metabolism; Cyanoamino acid metabolism
